EMBL GEMs Rhizobium etli CFN 42: Membrane bioenergetics
Organism: Rhizobium etli CFN 42
3 reactions and 1 gene.
The model file names no subsystems; reactions are grouped by the subsystem or pathway that their identifiers have in BiGG, VMH, KEGG or MetaCyc, so a group may be only a fragment of its pathway.

- FMN + H+ + Nicotinamide adenine dinucleotide phosphate - reduced → Nicotinamide adenine dinucleotide phosphate + Flavin mononucleotide reduced in the cytosol. FMN reductase  NADPH dependent, no gene assigned.
- H+ + Nicotinamide adenine dinucleotide - reduced + Menaquinone 7 → Nicotinamide adenine dinucleotide + Menaquinol 7 in the cytosol. NADH dehydrogenase  Menaquinone 7  no proton, encoded by WP_011426006.1.
- 2 H+ [cytosol] + Nitrate [cytosol] + Menaquinol 7 [cytosol] → H2O [cytosol] + Nitrite [cytosol] + 2 H+ [extracellular space] + Menaquinone 7 [cytosol]. Nitrate reductase, no gene assigned.